Spermidine biosynthesis in Brevibacillus laterosporus

Class: Amine and polyamine biosynthesis. Proteins placed by automatic annotation (unreviewed entries).

Sub-pathway: spermidine from putrescine
Step 1 of 1: spermidine synthase (EC 2.5.1.16). Genes: speE (EEL30_04430, A0A502IKA0)
  S-adenosyl 3-(methylsulfanyl)propylamine + putrescine = S-methyl-5'-thioadenosine + spermidine + H(+) [RHEA:12721]
